Organism: Rhodococcoides kyotonense. Proteins placed by automatic annotation (unreviewed entries).

Sub-pathway: L-leucine from 3-methyl-2-oxobutanoate
Step 1 of 4: 2-isopropylmalate synthase (EC 2.3.3.13). Genes: leuA (A3K89_04350, A0A177YHK6), leuA (A3K89_19395, A0A177YJ74), leuA (SAMN05421642_103118, A0A239F595)
  3-methyl-2-oxobutanoate + acetyl-CoA + H2O = (2S)-2-isopropylmalate + CoA + H(+) [RHEA:21524]
Step 2 of 4: 3-isopropylmalate dehydratase (EC 4.2.1.33). Genes: leuD (A3K89_07850, A0A177YAZ0), leuC (A3K89_07845, A0A177YB56), leuD (SAMN05421642_101514, A0A239DDX3), leuC (SAMN05421642_101515, A0A239DFP5), leuC (SAMN05421642_11520, A0A239LYF0), leuD (SAMN05421642_11519, A0A239M0F2), leuC (SAMN05421642_13814, A0A239NGC8), leuD (SAMN05421642_13815, A0A239NGX3)
  (2R,3S)-3-isopropylmalate = (2S)-2-isopropylmalate [RHEA:32287]
Step 3 of 4: 3-isopropylmalate dehydrogenase (EC 1.1.1.85). Genes: leuB (A3K89_07795, A0A177YAY3), leuB (SAMN05421642_101526, A0A239DG04)
  (2R,3S)-3-isopropylmalate + NAD(+) = 4-methyl-2-oxopentanoate + CO2 + NADH [RHEA:32271]
Step 4 of 4: branched-chain-amino-acid transaminase (EC 2.6.1.42). Genes: SAMN05421642_111196 (A0A239KYA5)
  L-leucine + 2-oxoglutarate = 4-methyl-2-oxopentanoate + L-glutamate [RHEA:18321]
  L-isoleucine + 2-oxoglutarate = (S)-3-methyl-2-oxopentanoate + L-glutamate [RHEA:24801]
  L-valine + 2-oxoglutarate = 3-methyl-2-oxobutanoate + L-glutamate [RHEA:24813]
Step 4 of 4: branched-chain-amino-acid transaminase (EC 2.6.1.42). Genes: A3K89_00750 (A0A177YP57)
  L-isoleucine + 2-oxoglutarate = (S)-3-methyl-2-oxopentanoate + L-glutamate [RHEA:24801]
  L-leucine + 2-oxoglutarate = 4-methyl-2-oxopentanoate + L-glutamate [RHEA:18321]
  L-valine + 2-oxoglutarate = 3-methyl-2-oxobutanoate + L-glutamate [RHEA:24813]

Pathway: L-leucine biosynthesis (amino-acid biosynthesis) in Rhodococcoides kyotonense.
